Organism: Petunia axillaris
Source: MapMan bin assignment (PLAZA 5.0)

Genes assigned to this bin (2):
- Peaxi162Scf00276g00065
- Peaxi162Scf00113g00112

MapMan bin: Cell cycle organisation > mitosis and meiosis > meiotic recombination > DNA strand exchange > RAD51c-XRCC3 accessory DSB repair heterodimer > component XRCC3
Identifier: 13.3.5.4.3.2
Parent bin: Cell cycle organisation > mitosis and meiosis > meiotic recombination > DNA strand exchange > RAD51c-XRCC3 accessory DSB repair heterodimer
